Organism: Heliornis fulica. Proteins placed by automatic annotation (unreviewed entries).

Other members. Genes: Cyp17a1 (HELFUL_R11401, A0A7L2ANH8)

Pathway: steroid biosynthesis (lipid metabolism) in Heliornis fulica.
